Organism: Phyllostachys edulis
Source: MapMan bin assignment (PLAZA 5.0)

Genes assigned to this bin (4):
PH02Gene27019, PH02Gene40439, PH02Gene08454, PH02Gene18023

MapMan bin: Nucleotide metabolism > purines > salvage pathway > adenosine kinase
Identifier: 6.1.3.3
Parent bin: Nucleotide metabolism > purines > salvage pathway
